DTDP-L-rhamnose biosynthesis in Eshraghiella crossota DSM 2876

Class: Carbohydrate biosynthesis. Proteins placed by automatic annotation (unreviewed entries).

Member: dTDP-4-dehydrorhamnose 3,5-epimerase (EC 5.1.3.13). Genes: rfbC (BUTYVIB_02046, D4S1S4)
  dTDP-4-dehydro-6-deoxy-alpha-D-glucose = dTDP-4-dehydro-beta-L-rhamnose [RHEA:16969]
Other members. Genes: rfbD (BUTYVIB_00594, D4RXP3)
